CDP-diacylglycerol biosynthesis in Actinacidiphila paucisporea

Class: Phospholipid metabolism. Proteins placed by automatic annotation (unreviewed entries).

Sub-pathway: CDP-diacylglycerol from sn-glycerol 3-phosphate
Step 3 of 3: phosphatidate cytidylyltransferase (EC 2.7.7.41). Genes: SAMN05216499_11378 (A0A1M7KRX0)
  a 1,2-diacyl-sn-glycero-3-phosphate + CTP + H(+) = a CDP-1,2-diacyl-sn-glycerol + diphosphate [RHEA:16229]
